Aromatic Compounds Degradation, Toluene Pathway in Pseudomonas sagittaria JCM 18195
Subsystem of EMBL GEMs Pseudomonas sagittaria JCM 18195, a genome-scale metabolic model of Pseudomonas sagittaria JCM 18195. It holds 24 reactions and 10 genes.
The model file names no subsystems; reactions are grouped by the subsystem or pathway that their identifiers have in BiGG, VMH, KEGG or MetaCyc, so a group may be only a fragment of its pathway.

1. Catechol 2 3 dioxygenase, EC 1.13.11.2
   O2 + Catechol -> 2-Hydroxymuconate semialdehyde  (cytosol)
   Genes: WP_092435112.1

2. 2 Hydroxymuconate semialdehyde, EC 1.2.1.85
   H2O + Nicotinamide adenine dinucleotide + 2-Hydroxymuconate semialdehyde -> 3 H+ + Nicotinamide adenine dinucleotide - reduced + 2-Hydroxymuconate  (cytosol)
   Genes: WP_092430455.1

3. 4 oxalocrotonate tautomerase, EC 5.3.2.6
   2-Hydroxymuconate <-> 4-oxalocrotonate  (cytosol)
   Genes: WP_090348269.1

4. 4 oxalocrotonate decarboxylase
   H+ + 4-oxalocrotonate -> CO2 + 2-Oxopent-4-enoate  (cytosol)
   Genes: WP_092426949.1

5. 2 hydroxymuconic semi aldehyde, EC 3.7.1.9
   H2O + 2-Hydroxymuconate semialdehyde -> Formate + 2 H+ + 2-Oxopent-4-enoate  (cytosol)
   Genes: WP_092435836.1

6. Toluene monooxygenase  pWW0, EC 1.14.13.-
   H+ + Nicotinamide adenine dinucleotide - reduced + O2 + M-Xylene -> H2O + Nicotinamide adenine dinucleotide + 3-methylbenzyl alcohol  (cytosol)

7. Benzyl alcohol dehydrogenase, EC 1.1.1.90
   Nicotinamide adenine dinucleotide + 3-methylbenzyl alcohol -> H+ + Nicotinamide adenine dinucleotide - reduced + 3-Methylbenzaldehyde  (cytosol)

8. Benzaldehyde dehydrogenase, EC 1.2.1.28, 1.2.1.3, 1.2.1.7
   H2O + Nicotinamide adenine dinucleotide + 3-Methylbenzaldehyde -> 2 H+ + Nicotinamide adenine dinucleotide - reduced + M-toluate  (cytosol)

9. Benzoate 1 2 dioxygenase, EC 1.14.12.-
   H+ + Nicotinamide adenine dinucleotide - reduced + O2 + M-toluate -> Nicotinamide adenine dinucleotide + 1,2-Dihydroxy-3-methylcyclohexa-3,5-dienecarboxylate  (cytosol)
   Genes: WP_092428258.1 and WP_092428260.1

10. 1 2 dihydrodihydroxybenzoate dehydrogenase, EC 1.3.1.-
   Nicotinamide adenine dinucleotide + 1,2-Dihydroxy-3-methylcyclohexa-3,5-dienecarboxylate -> CO2 + Nicotinamide adenine dinucleotide - reduced + 3-Methylcatechol  (cytosol)
   Genes: WP_092428262.1

11. Catechol 2 3 dioxygenase  m xylene, EC 1.13.11.2
   O2 + 3-Methylcatechol -> H+ + 2-Hydroxy-6-keto-2,4-heptadienoate  (cytosol)
   Genes: WP_092435112.1

12. 2 hydroxymuconic semi aldehyde  m xylene, EC 3.7.1.-
   H2O + 2-Hydroxy-6-keto-2,4-heptadienoate -> Acetate + H+ + 2-Oxopent-4-enoate  (cytosol)
   Genes: WP_092435836.1

13. Toluene monooxygenase  pWW0, EC 1.14.13.-
   H+ + Nicotinamide adenine dinucleotide - reduced + O2 + P-methyltoluene -> H2O + Nicotinamide adenine dinucleotide + 4-methylbenzyl alcohol  (cytosol)

14. Benzyl alcohol dehydrogenase, EC 1.1.1.90
   Nicotinamide adenine dinucleotide + 4-methylbenzyl alcohol -> H+ + Nicotinamide adenine dinucleotide - reduced + P-methylbenzaldehyde  (cytosol)

15. Benzaldehyde dehydrogenase, EC 1.2.1.28, 1.2.1.3, 1.2.1.7
   H2O + Nicotinamide adenine dinucleotide + P-methylbenzaldehyde -> 2 H+ + Nicotinamide adenine dinucleotide - reduced + P-toluate  (cytosol)

16. Benzoate 1 2 dioxygenase, EC 1.14.12.-
   H+ + Nicotinamide adenine dinucleotide - reduced + O2 + P-toluate -> Nicotinamide adenine dinucleotide + Cis-1,2-Dihydroxy-4-methylcyclohexa-3,5-diene-1-carboxylate  (cytosol)
   Genes: WP_092428258.1 and WP_092428260.1

17. 1 2 dihydrodihydroxybenzoate dehydrogenase, EC 1.3.1.67
   Nicotinamide adenine dinucleotide + Cis-1,2-Dihydroxy-4-methylcyclohexa-3,5-diene-1-carboxylate -> CO2 + Nicotinamide adenine dinucleotide - reduced + 4-Methylcatechol  (cytosol)
   Genes: WP_092428262.1

18. Catechol 2 3 dioxygenase, EC 1.13.11.2
   O2 + 4-Methylcatechol -> H+ + 2-Hydroxy-5-methyl-cis,cis-muconic semialdehyde  (cytosol)
   Genes: WP_092435112.1

19. 2 Hydroxymuconate semialdehyde, EC 1.2.1.85
   H2O + Nicotinamide adenine dinucleotide + 2-Hydroxy-5-methyl-cis,cis-muconic semialdehyde -> 2 H+ + Nicotinamide adenine dinucleotide - reduced + 2-Hydroxy-5-methyl-cis,cis-muconate  (cytosol)
   Genes: WP_092430455.1

20. 4 oxalocrotonate tautomerase  pXylene, EC 5.3.2.6
   2-Hydroxy-5-methyl-cis,cis-muconate <-> 2-oxo-5-methyl-cis-muconate  (cytosol)
   Genes: WP_090348269.1

21. 4 oxalocrotonate decarboxylase p xylene, EC 4.1.1.77
   H+ + 2-oxo-5-methyl-cis-muconate -> CO2 + 2-Hydroxy-cis-hex-2,4-dienoate  (cytosol)
   Genes: WP_092426949.1

22. 2 oxopent 4 enoate hydratase p xylene, EC 4.2.1.132
   H2O + 2-Hydroxy-cis-hex-2,4-dienoate -> 4-Hydroxy-2-oxohexanoic acid  (cytosol)
   Genes: WP_092434603.1

23. 4-hydroxy-2-oxopentanoate aldolase(p-xylene), EC 4.1.3.43
   4-Hydroxy-2-oxohexanoic acid -> Propanal + Pyruvate  (cytosol)
   Genes: WP_092434597.1

24. 2 hydroxymuconic semi aldehyde  p xylene, EC 3.7.1.9
   H2O + 2-Hydroxy-5-methyl-cis,cis-muconic semialdehyde -> Formate + H+ + 2-Hydroxy-cis-hex-2,4-dienoate  (cytosol)
   Genes: WP_092435836.1

Genes: WP_092435112.1, WP_092426949.1, WP_090348269.1, WP_092428262.1, WP_092430455.1, WP_092435836.1, WP_092434597.1, WP_092428258.1, WP_092428260.1, WP_092434603.1